MapMan bin: Cell cycle organisation > organellar DNA replication > type-Ia DNA topoisomerase
Species: Ceratophyllum demersum
Database: MapMan bin assignment (PLAZA 5.0)
Identifier: 13.5.4
Parent bin: Cell cycle organisation > organellar DNA replication

Genes assigned to this bin (1):
- CDE02G2996
